Organism: Micromonas commoda
Source: MapMan bin assignment (PLAZA 5.0)

Genes assigned to this bin (1):
- MCO15G646

MapMan bin: Secondary metabolism > terpenoids > methylerythritol phosphate (MEP) pathway > 1-deoxy-D-xylulose 5-phosphate reductase (DXR)
Identifier: 9.1.2.3
Parent bin: Secondary metabolism > terpenoids > methylerythritol phosphate (MEP) pathway
